# Photosynthesis > photophosphorylation > photosystem II > assembly > assembly factor (LPA3)

Organism: Oryza sativa ssp. indica
Source: MapMan bin assignment (PLAZA 5.0)

Genes assigned to this bin (1):
- OsR498G0202851300.01

Identifier: 1.1.1.3.3
Parent bin: Photosynthesis > photophosphorylation > photosystem II > assembly
